Glycosaminoglycan biosynthesis - keratan sulfate - Amphiura filiformis
KEGG pathway afil00533
Organism: Amphiura filiformis (Eukaryotes > Animals > other Deuterostomes > Echinoderms)
Projected from a reference pathway through KEGG orthologs, so not all of it need apply to this organism.
Only part of this genome's gene assignments is listed here.
Class: Metabolism > Glycan biosynthesis and metabolism

[Genes]
140153462: glycoprotein 6-alpha-L-fucosyltransferase [K00717; EC 2.4.1.68]
140146805: N-acetyllactosaminide alpha-2,3-sialyltransferase (sialyltransferase 6) [K00781; EC 2.4.3.6]
140141835: LOW QUALITY PROTEIN: carbohydrate sulfotransferase 1-like [K01022; EC 2.8.2.21]
140144495: carbohydrate sulfotransferase 1-like [K01022; EC 2.8.2.21]
140146332: carbohydrate sulfotransferase 1-like [K01022; EC 2.8.2.21]
140148558: carbohydrate sulfotransferase 1-like [K01022; EC 2.8.2.21]
140151107: carbohydrate sulfotransferase 1-like [K01022; EC 2.8.2.21]
140164255: carbohydrate sulfotransferase 1-like [K01022; EC 2.8.2.21]
140167827: carbohydrate sulfotransferase 1-like [K01022; EC 2.8.2.21]
140169274: carbohydrate sulfotransferase 1-like [K01022; EC 2.8.2.21]
140169281: carbohydrate sulfotransferase 1-like [K01022; EC 2.8.2.21]
140135874: beta-galactoside alpha-2,3-sialyltransferase (sialyltransferase 4B) [K03368; EC 2.4.3.2, 2.4.3.4]
